One subsystem of AGORA2 Obesumbacterium proteus DSM 2777, a genome-scale metabolic model of Obesumbacterium proteus DSM 2777, version 2.01: 189 reactions and 29 genes (part 2 of 2).
Reactions are grouped by the subsystem they have in other AGORA2 strains.

98. anteisoheptadecanoyl-CDPdiacylglycerolsn-glycerol-3-phosphate 3-phosphatidyltransferase, EC 2.7.8.5
   CDP-1,2-dianteisoheptadecanoylglycerol (14-methyl-hexadecanoyl, anteiso-C17) + Glycerol 3-phosphate => CMP + proton + Phosphatidylglycerophosphate (14-methyl-hexadecanoyl, anteiso-C17)  (cytoplasm)
   Genes: DSM2777_RS08860
   MetaNetX MNXR28717

99. anteisoheptadecanoyl-Phosphatidylglycerophosphate phosphohydrolase, EC 3.1.3.27
   Water + Phosphatidylglycerophosphate (14-methyl-hexadecanoyl, anteiso-C17) => Phosphatidylglycerol (14-methyl-hexadecanoyl, anteiso-C17) + hydrogenphosphate  (cytoplasm)
   Genes: DSM2777_RS19835
   MetaNetX MNXR28723

100. anteisoheptadecanoyl-CDPdiacylglycerol-serine O-phosphatidyltransferase, EC 2.7.8.8
   CDP-1,2-dianteisoheptadecanoylglycerol (14-methyl-hexadecanoyl, anteiso-C17) + L-serine => CMP + proton + Phosphatidylserine (14-methyl-hexadecanoyl, anteiso-C17)  (cytoplasm)
   Genes: DSM2777_RS06775
   MetaNetX MNXR28684

101. anteisoheptadecanoyl-phosphatidylserine decarboxylase, EC 4.1.1.65
   proton + Phosphatidylserine (14-methyl-hexadecanoyl, anteiso-C17) => Carbon dioxide + Phosphatidylethanolamine (14-methyl-hexadecanoyl, anteiso-C17)  (cytoplasm)
   Genes: DSM2777_RS23200
   MetaNetX MNXR28690

102. isotetradecanoyl-glycerol-3-phosphate O-acyltransferase, EC 2.3.1.15
   Glycerol 3-phosphate + proton + fa1coa,Iso-C14:0 CoA Isotetradecanoyl-CoA => 1-isotetradecanoyl-sn-glycerol 3-phosphate (12-methyl-tridecanoyl, iso-C14) + Coenzyme A  (cytoplasm)
   Genes: DSM2777_RS01470 or (DSM2777_RS14710 and DSM2777_RS22260)
   MetaNetX MNXR28664

103. isotetradecanoyl-1-acylglycerol-3-phosphate O-acyltransferase, EC 2.3.1.51
   1-isotetradecanoyl-sn-glycerol 3-phosphate (12-methyl-tridecanoyl, iso-C14) + fa1coa,Iso-C14:0 CoA Isotetradecanoyl-CoA => Coenzyme A + proton + 1,2-diisotetradecanoyl-sn-glycerol 3-phosphate (12-methyl-tridecanoyl, iso-C14)  (cytoplasm)
   Genes: DSM2777_RS01570
   MetaNetX MNXR28673

104. isotetradecanoyl-phosphatidate cytidylyltransferase, EC 2.7.7.41
   CTP + proton + 1,2-diisotetradecanoyl-sn-glycerol 3-phosphate (12-methyl-tridecanoyl, iso-C14) => CDP-1,2-diisotetradecanoylglycerol (12-methyl-tridecanoyl, iso-C14) + Diphosphate  (cytoplasm)
   Genes: DSM2777_RS07805
   MetaNetX MNXR80503

105. isotetradecanoyl-CDPdiacylglycerolsn-glycerol-3-phosphate 3-phosphatidyltransferase, EC 2.7.8.5
   CDP-1,2-diisotetradecanoylglycerol (12-methyl-tridecanoyl, iso-C14) + Glycerol 3-phosphate => CMP + proton + Phosphatidylglycerophosphate (12-methyltridecanoyl, iso-C14)  (cytoplasm)
   Genes: DSM2777_RS08860
   MetaNetX MNXR28718

106. isotetradecanoyl-Phosphatidylglycerophosphate phosphohydrolase, EC 3.1.3.27
   Water + Phosphatidylglycerophosphate (12-methyltridecanoyl, iso-C14) => Phosphatidylglycerol (12-methyltridecanoyl, iso-C14) + hydrogenphosphate  (cytoplasm)
   Genes: DSM2777_RS19835
   MetaNetX MNXR28724

107. isotetradecanoyl-CDPdiacylglycerol-serine O-phosphatidyltransferase, EC 2.7.8.8
   CDP-1,2-diisotetradecanoylglycerol (12-methyl-tridecanoyl, iso-C14) + L-serine => CMP + proton + Phosphatidylserine (12-methyl-tridecanoyl, iso-C14)  (cytoplasm)
   Genes: DSM2777_RS06775
   MetaNetX MNXR28685

108. isotetradecanoyl-phosphatidylserine decarboxylase, EC 4.1.1.65
   proton + Phosphatidylserine (12-methyl-tridecanoyl, iso-C14) => Carbon dioxide + Phosphatidylethanolamine (12-methyl-tridecanoyl, iso-C14)  (cytoplasm)
   Genes: DSM2777_RS23200
   MetaNetX MNXR28691

109. isopentadecanoyl-glycerol-3-phosphate O-acyltransferase, EC 2.3.1.15
   Glycerol 3-phosphate + proton + fa3coa,Iso-C15:0 CoA Isopentadecanoyl-CoA => 1-isopentadecanoyl-sn-glycerol 3-phosphate (13-methyl-tetradecanoyl, iso-C15) + Coenzyme A  (cytoplasm)
   Genes: DSM2777_RS01470 or (DSM2777_RS14710 and DSM2777_RS22260)
   MetaNetX MNXR28665

110. isopentadecanoyl-1-acylglycerol-3-phosphate O-acyltransferase, EC 2.3.1.51
   1-isopentadecanoyl-sn-glycerol 3-phosphate (13-methyl-tetradecanoyl, iso-C15) + fa3coa,Iso-C15:0 CoA Isopentadecanoyl-CoA => Coenzyme A + proton + 1,2-diisopentadecanoyl-sn-glycerol 3-phosphate (13-methyl-tetradecanoyl, iso-C15)  (cytoplasm)
   Genes: DSM2777_RS01570
   MetaNetX MNXR28674

111. isopentadecanoyl-phosphatidate cytidylyltransferase, EC 2.7.7.41
   CTP + proton + 1,2-diisopentadecanoyl-sn-glycerol 3-phosphate (13-methyl-tetradecanoyl, iso-C15) => CDP-1,2-diisopentadecanoylglycerol (13-methyl-tetradecanoyl, iso-C15) + Diphosphate  (cytoplasm)
   Genes: DSM2777_RS07805
   MetaNetX MNXR80504

112. isopentadecanoyl-CDPdiacylglycerolsn-glycerol-3-phosphate 3-phosphatidyltransferase, EC 2.7.8.5
   CDP-1,2-diisopentadecanoylglycerol (13-methyl-tetradecanoyl, iso-C15) + Glycerol 3-phosphate => CMP + proton + Phosphatidylglycerophosphate (13-methyltetradecanoyl, iso-C15)  (cytoplasm)
   Genes: DSM2777_RS08860
   MetaNetX MNXR28719

113. isopentadecanoyl-Phosphatidylglycerophosphate phosphohydrolase, EC 3.1.3.27
   Water + Phosphatidylglycerophosphate (13-methyltetradecanoyl, iso-C15) => Phosphatidylglycerol (13-methyltetradecanoyl, iso-C15) + hydrogenphosphate  (cytoplasm)
   Genes: DSM2777_RS19835
   MetaNetX MNXR28725

114. isopentadecanoyl-CDPdiacylglycerol-serine O-phosphatidyltransferase, EC 2.7.8.8
   CDP-1,2-diisopentadecanoylglycerol (13-methyl-tetradecanoyl, iso-C15) + L-serine => CMP + proton + Phosphatidylserine (13-methyl-tetradecanoyl, iso-C15)  (cytoplasm)
   Genes: DSM2777_RS06775
   MetaNetX MNXR28686

115. isopentadecanoyl-phosphatidylserine decarboxylase, EC 4.1.1.65
   proton + Phosphatidylserine (13-methyl-tetradecanoyl, iso-C15) => Carbon dioxide + Phosphatidylethanolamine (13-methyl-tetradecanoyl, iso-C15)  (cytoplasm)
   Genes: DSM2777_RS23200
   MetaNetX MNXR28692

116. isohexadecanoyl-glycerol-3-phosphate O-acyltransferase, EC 2.3.1.15
   Glycerol 3-phosphate + proton + fa6coa,Iso-C16:0 CoA Isohexadecanoyl-CoA => 1-isohexadecanoyl-sn-glycerol 3-phosphate (14-methyl-pentadecanoyl, iso-C16) + Coenzyme A  (cytoplasm)
   Genes: DSM2777_RS01470 or (DSM2777_RS22260 and DSM2777_RS14710)
   MetaNetX MNXR28667

117. isohexadecanoyl-1-acylglycerol-3-phosphate O-acyltransferase, EC 2.3.1.51
   1-isohexadecanoyl-sn-glycerol 3-phosphate (14-methyl-pentadecanoyl, iso-C16) + fa6coa,Iso-C16:0 CoA Isohexadecanoyl-CoA => Coenzyme A + proton + 1,2-diisohexadecanoyl-sn-glycerol 3-phosphate (14-methyl-pentadecanoyl, iso-C16)  (cytoplasm)
   Genes: DSM2777_RS01570
   MetaNetX MNXR28676

118. isohexadecanoyl-phosphatidate cytidylyltransferase, EC 2.7.7.41
   CTP + proton + 1,2-diisohexadecanoyl-sn-glycerol 3-phosphate (14-methyl-pentadecanoyl, iso-C16) => CDP-1,2-diisohexadecanoylglycerol (14-methyl-pentadecanoyl, iso-C16) + Diphosphate  (cytoplasm)
   Genes: DSM2777_RS07805
   MetaNetX MNXR80506

119. isohexadecanoyl-CDPdiacylglycerolsn-glycerol-3-phosphate 3-phosphatidyltransferase, EC 2.7.8.5
   CDP-1,2-diisohexadecanoylglycerol (14-methyl-pentadecanoyl, iso-C16) + Glycerol 3-phosphate => CMP + proton + Phosphatidylglycerophosphate (14-methylpentadecanoyl, iso-C16)  (cytoplasm)
   Genes: DSM2777_RS08860
   MetaNetX MNXR28721

120. isohexadecanoyl-Phosphatidylglycerophosphate phosphohydrolase, EC 3.1.3.27
   Water + Phosphatidylglycerophosphate (14-methylpentadecanoyl, iso-C16) => Phosphatidylglycerol (14-methylpentadecanoyl, iso-C16) + hydrogenphosphate  (cytoplasm)
   Genes: DSM2777_RS19835
   MetaNetX MNXR28727

121. isohexadecanoyl-CDPdiacylglycerol-serine O-phosphatidyltransferase, EC 2.7.8.8
   CDP-1,2-diisohexadecanoylglycerol (14-methyl-pentadecanoyl, iso-C16) + L-serine => CMP + proton + Phosphatidylserine (14-methyl-pentadecanoyl, iso-C16)  (cytoplasm)
   Genes: DSM2777_RS06775
   MetaNetX MNXR28688

122. isohexadecanoyl-phosphatidylserine decarboxylase, EC 4.1.1.65
   proton + Phosphatidylserine (14-methyl-pentadecanoyl, iso-C16) => Carbon dioxide + Phosphatidylethanolamine (14-methyl-pentadecanoyl, iso-C16)  (cytoplasm)
   Genes: DSM2777_RS23200
   MetaNetX MNXR28694

123. isoheptadecanoyl-glycerol-3-phosphate O-acyltransferase, EC 2.3.1.15
   Glycerol 3-phosphate + fa11coa, Iso-C17:0 CoA Isoheptadecanoyl-CoA => 1-isoheptadecanoyl-sn-glycerol 3-phosphate (15-methyl-hexadecanoyl, iso-C17) + Coenzyme A  (cytoplasm)
   Genes: DSM2777_RS01470 or (DSM2777_RS14710 and DSM2777_RS22260)
   MetaNetX MNXR28662

124. isoheptadecanoyl-1-acylglycerol-3-phosphate O-acyltransferase, EC 2.3.1.51
   1-isoheptadecanoyl-sn-glycerol 3-phosphate (15-methyl-hexadecanoyl, iso-C17) + fa11coa, Iso-C17:0 CoA Isoheptadecanoyl-CoA => Coenzyme A + 1,2-diisoheptadecanoyl-sn-glycerol 3-phosphate (15-methyl-hexadecanoyl, iso-C17)  (cytoplasm)
   Genes: DSM2777_RS01570
   MetaNetX MNXR28672

125. isoheptadecanoyl-phosphatidate cytidylyltransferase, EC 2.7.7.41
   CTP + proton + 1,2-diisoheptadecanoyl-sn-glycerol 3-phosphate (15-methyl-hexadecanoyl, iso-C17) => CDP-1,2-diisoheptadecanoylglycerol (15-methyl-hexadecanoyl, iso-C17) + Diphosphate  (cytoplasm)
   Genes: DSM2777_RS07805
   MetaNetX MNXR80501

126. isoheptadecanoyl-CDPdiacylglycerolsn-glycerol-3-phosphate 3-phosphatidyltransferase, EC 2.7.8.5
   CDP-1,2-diisoheptadecanoylglycerol (15-methyl-hexadecanoyl, iso-C17) + Glycerol 3-phosphate => CMP + proton + Phosphatidylglycerophosphate (15-methyl-hexadecanoyl, iso-C17)  (cytoplasm)
   Genes: DSM2777_RS08860
   MetaNetX MNXR28716

127. isoheptadecanoyl-Phosphatidylglycerophosphate phosphohydrolase, EC 3.1.3.27
   Water + Phosphatidylglycerophosphate (15-methyl-hexadecanoyl, iso-C17) => Phosphatidylglycerol (15-methyl-hexadecanoyl, iso-C17) + hydrogenphosphate  (cytoplasm)
   Genes: DSM2777_RS19835
   MetaNetX MNXR28722

128. isoheptadecanoyl-CDPdiacylglycerol-serine O-phosphatidyltransferase, EC 2.7.8.8
   CDP-1,2-diisoheptadecanoylglycerol (15-methyl-hexadecanoyl, iso-C17) + L-serine => CMP + proton + Phosphatidylserine (15-methyl-hexadecanoyl, iso-C17)  (cytoplasm)
   Genes: DSM2777_RS06775
   MetaNetX MNXR28683

129. isoheptadecanoyl-phosphatidylserine decarboxylase, EC 4.1.1.65
   proton + Phosphatidylserine (15-methyl-hexadecanoyl, iso-C17) => Carbon dioxide + Phosphatidylethanolamine (15-methyl-hexadecanoyl, iso-C17)  (cytoplasm)
   Genes: DSM2777_RS23200
   MetaNetX MNXR28689

130. Glycerol-3-Phosphate Dehydrogenase (NAD), EC 1.1.1.94
   Glycerol 3-phosphate + Nicotinamide adenine dinucleotide <=> Dihydroxyacetone phosphate + proton + Nicotinamide adenine dinucleotide - reduced  (cytoplasm)
   Genes: DSM2777_RS03275
   MetaNetX MNXR2438

131. Alkaline Phosphatase, EC 3.1.3.1
   Dihydroxyacetone phosphate + Water => glycerone + hydrogenphosphate  (cytoplasm)
   Genes: DSM2777_RS21540
   MetaNetX MNXR662

132. glycerol-3-phosphate dehydrogenase (NADP), EC 1.1.1.94
   Glycerol 3-phosphate + Nicotinamide adenine dinucleotide phosphate => Dihydroxyacetone phosphate + proton + Nicotinamide adenine dinucleotide phosphate - reduced  (cytoplasm)
   Genes: DSM2777_RS03275
   Rhea 11099; KEGG R00844; MetaNetX MNXR99877

133. glycerol-3-phosphate dehydrogenase (ubiquinone-8), EC 1.1.99.5
   Glycerol 3-phosphate + Ubiquinone-8 => Dihydroxyacetone phosphate + Ubiquinol-8  (cytoplasm)
   Genes: DSM2777_RS04665 or (DSM2777_RS05810 and DSM2777_RS05805)
   MetaNetX MNXR69074

134. glycerol-3-phosphate dehydrogenase (menaquinone-8), EC 1.1.99.5
   Glycerol 3-phosphate + Menaquinone 8 => Dihydroxyacetone phosphate + Menaquinol 8  (cytoplasm)
   Genes: DSM2777_RS04665 or (DSM2777_RS05805 and DSM2777_RS05810)
   MetaNetX MNXR26706

135. glycerol-3-phosphate dehydrogenase (demethylmenaquinone-8), EC 1.1.99.5
   2-Demethylmenaquinone 8 + Glycerol 3-phosphate => 2-Demethylmenaquinol 8 + Dihydroxyacetone phosphate  (cytoplasm)
   Genes: DSM2777_RS04665 or (DSM2777_RS05810 and DSM2777_RS05805)
   MetaNetX MNXR69075

136. glycerol 3 phosphate dehydrogenase FAD irreversible
   Flavin adenine dinucleotide oxidized + Glycerol 3-phosphate => Dihydroxyacetone phosphate + Flavin adenine dinucleotide reduced  (cytoplasm)
   Genes: DSM2777_RS05810 or DSM2777_RS04665 or DSM2777_RS05805

137. Phosphatidylserine syntase (n-C14:0), EC 2.7.8.8
   CDP-1,2-ditetradecanoylglycerol + L-serine => CMP + proton + phosphatidylserine (ditetradecanoyl, n-C14:0)  (cytoplasm)
   Genes: DSM2777_RS06775
   MetaNetX MNXR69813

138. Phosphatidylserine decarboxylase (n-C14:0), EC 4.1.1.65
   proton + phosphatidylserine (ditetradecanoyl, n-C14:0) => Carbon dioxide + phosphatidylethanolamine (ditetradecanoyl, n-C14:0)  (cytoplasm)
   Genes: DSM2777_RS23200
   MetaNetX MNXR69802

139. diacylglycerol kinase (n-C12:0), EC 2.7.1.107
   1,2-Diacyl-sn-glycerol (didodecanoyl, n-C12:0) + ATP => ADP + proton + 1,2-didodecanoyl-sn-glycerol 3-phosphate  (cytoplasm)
   Genes: DSM2777_RS01465
   MetaNetX MNXR94179

140. diacylglycerol kinase (n-C14:0), EC 2.7.1.107
   1,2-Diacyl-sn-glycerol (ditetradecanoyl, n-C14:0) + ATP => ADP + proton + 1,2-ditetradecanoyl-sn-glycerol 3-phosphate  (cytoplasm)
   Genes: DSM2777_RS01465
   MetaNetX MNXR94180

141. diacylglycerol kinase (n-C14:1), EC 2.7.1.107
   1,2-Diacyl-sn-glycerol (ditetradec-7-enoyl, n-C14:1) + ATP => ADP + proton + 1,2-ditetradec-7-enoyl-sn-glycerol 3-phosphate  (cytoplasm)
   Genes: DSM2777_RS01465
   MetaNetX MNXR94181

142. diacylglycerol kinase (n-C16:0), EC 2.7.1.107
   1,2-Diacyl-sn-glycerol (dihexadecanoyl, n-C16:0) + ATP => ADP + proton + 1,2-dihexadecanoyl-sn-glycerol 3-phosphate  (cytoplasm)
   Genes: DSM2777_RS01465
   MetaNetX MNXR82117

143. diacylglycerol kinase (n-C16:1), EC 2.7.1.107
   1,2-Diacyl-sn-glycerol (dihexadec-9-enoyl, n-C16:1) + ATP => ADP + proton + 1,2-dihexadec-9-enoyl-sn-glycerol 3-phosphate  (cytoplasm)
   Genes: DSM2777_RS01465
   MetaNetX MNXR94182

144. diacylglycerol kinase (n-C18:0), EC 2.7.1.107
   1,2-Diacyl-sn-glycerol (dioctadecanoyl, n-C18:0) + ATP => ADP + proton + 1,2-dioctadecanoyl-sn-glycerol 3-phosphate  (cytoplasm)
   Genes: DSM2777_RS01465
   MetaNetX MNXR94183

145. diacylglycerol kinase (n-C18:1), EC 2.7.1.107
   1,2-Diacyl-sn-glycerol (dioctadec-11-enoyl, n-C18:1) + ATP => ADP + proton + 1,2-dioctadec-11-enoyl-sn-glycerol 3-phosphate  (cytoplasm)
   Genes: DSM2777_RS01465
   MetaNetX MNXR94184

146. Glycerophosphodiester Phosphodiesterase (Glycerophosphocholine), EC 3.1.4.2, 3.1.4.46
   sn-Glycero-3-phosphocholine + Water => Choline + Glycerol 3-phosphate + proton  (cytoplasm)
   Genes: DSM2777_RS04630 or DSM2777_RS15445 or DSM2777_RS08810 or DSM2777_RS05795
   Rhea 16064; KEGG R01030; MetaNetX MNXR100410

147. anteisoheptadecanoyl-Diacylglycerol kinase, EC 2.7.1.107
   1,2-Dianteisoheptadecanoyl-sn-glycerol + ATP => ADP + proton + 1,2-dianteisoheptadecanoyl-sn-glycerol 3-phosphate (14-methyl-hexadecanoyl, anteiso-C17)  (cytoplasm)
   Genes: DSM2777_RS01465
   MetaNetX MNXR28711

148. anteisopentadecanoyl-Diacylglycerol kinase, EC 2.7.1.107
   1,2-Dianteisopentadecanoyl-sn-glycerol + ATP => ADP + proton + 1,2-dianteisopentadecanoyl-sn-glycerol 3-phosphate (12-methyl-tetradecanoyl, anteiso-C15)  (cytoplasm)
   Genes: DSM2777_RS01465
   MetaNetX MNXR28714

149. isoheptadecanoyl-Diacylglycerol kinase, EC 2.7.1.107
   1,2-Diisoheptadecanoyl-sn-glycerol + ATP => ADP + proton + 1,2-diisoheptadecanoyl-sn-glycerol 3-phosphate (15-methyl-hexadecanoyl, iso-C17)  (cytoplasm)
   Genes: DSM2777_RS01465
   MetaNetX MNXR28710

150. isohexadecanoyl-Diacylglycerol kinase, EC 2.7.1.107
   1,2-Diisohexadecanoyl-sn-glycerol + ATP => ADP + proton + 1,2-diisohexadecanoyl-sn-glycerol 3-phosphate (14-methyl-pentadecanoyl, iso-C16)  (cytoplasm)
   Genes: DSM2777_RS01465
   MetaNetX MNXR28715

151. isopentadecanoyl-Diacylglycerol kinase, EC 2.7.1.107
   1,2-Diisopentadecanoyl-sn-glycerol + ATP => ADP + proton + 1,2-diisopentadecanoyl-sn-glycerol 3-phosphate (13-methyl-tetradecanoyl, iso-C15)  (cytoplasm)
   Genes: DSM2777_RS01465
   MetaNetX MNXR28713

152. isotetradecanoyl-Diacylglycerol kinase, EC 2.7.1.107
   1,2-Diisotetradecanoyl-sn-glycerol + ATP => ADP + proton + 1,2-diisotetradecanoyl-sn-glycerol 3-phosphate (12-methyl-tridecanoyl, iso-C14)  (cytoplasm)
   Genes: DSM2777_RS01465
   MetaNetX MNXR28712

153. Lysophospholipase L1 (2-acylglycerophosphoethanolamine, n-C12:0), EC 3.1.1.5
   1-Acyl-sn-glycero-3-phosphoethanolamine (n-C12:0) + Water => laurate + sn-Glycero-3-phosphoethanolamine + proton  (cytoplasm)
   Genes: DSM2777_RS04445
   MetaNetX MNXR94194

154. Glycerophosphodiester phosphodiesterase (Glycerophosphoethanolamine), EC 3.1.4.46
   sn-Glycero-3-phosphoethanolamine + Water => Ethanolamine + Glycerol 3-phosphate + proton  (cytoplasm)
   Genes: DSM2777_RS04630 or DSM2777_RS15445 or DSM2777_RS05795 or DSM2777_RS08810
   MetaNetX MNXR2803

155. Lysophospholipase L1 (2-acylglycerophosphoethanolamine, n-C14:0), EC 3.1.1.5
   1-Acyl-sn-glycero-3-phosphoethanolamine (n-C14:0) + Water => sn-Glycero-3-phosphoethanolamine + proton + tetradecanoate (n-C14:0)  (cytoplasm)
   Genes: DSM2777_RS04445
   MetaNetX MNXR3277

156. Lysophospholipase L1 (2-acylglycerophosphoethanolamine, n-C14:1), EC 3.1.1.5
   1-Acyl-sn-glycero-3-phosphoethanolamine (n-C14:1) + Water => sn-Glycero-3-phosphoethanolamine + proton + tetradecenoate (n-C14:1)  (cytoplasm)
   Genes: DSM2777_RS04445
   MetaNetX MNXR94195

157. Lysophospholipase L1 (2-acylglycerophosphoethanolamine, n-C16:0), EC 3.1.1.5
   1-Acyl-sn-glycero-3-phosphoethanolamine (n-C16:0) + Water => sn-Glycero-3-phosphoethanolamine + proton + Hexadecanoate (n-C16:0)  (cytoplasm)
   Genes: DSM2777_RS04445
   MetaNetX MNXR3279

158. Lysophospholipase L1 (2-acylglycerophosphoethanolamine, n-C16:1), EC 3.1.1.5
   1-Acyl-sn-glycero-3-phosphoethanolamine (n-C16:1) + Water => sn-Glycero-3-phosphoethanolamine + proton + Hexadecenoate (n-C16:1)  (cytoplasm)
   Genes: DSM2777_RS04445
   MetaNetX MNXR94196

159. Lysophospholipase L1 (2-acylglycerophosphoethanolamine, n-C18:0), EC 3.1.1.5
   1-Acyl-sn-glycero-3-phosphoethanolamine (n-C18:0) + Water => sn-Glycero-3-phosphoethanolamine + proton + octadecanoate (n-C18:0)  (cytoplasm)
   Genes: DSM2777_RS04445
   MetaNetX MNXR80382

160. Lysophospholipase L1 (2-acylglycerophosphoethanolamine, n-C18:1), EC 3.1.1.5
   1-Acyl-sn-glycero-3-phosphoethanolamine (n-C18:1) + Water => sn-Glycero-3-phosphoethanolamine + proton + octadecenoate (n-C18:1)  (cytoplasm)
   Genes: DSM2777_RS04445
   MetaNetX MNXR80383

161. Lysophospholipase L1 (2-acylglycerophosphoglycerol, n-C12:0), EC 3.1.1.5
   1-Acyl-sn-glycero-3-phosphoglycerol (n-C12:0) + Water => laurate + Glycerophosphoglycerol + proton  (cytoplasm)
   Genes: DSM2777_RS04445
   MetaNetX MNXR94197

162. Glycerophosphodiester phosphodiesterase (Glycerophosphoglycerol), EC 3.1.4.46
   Glycerophosphoglycerol + Water => Glycerol 3-phosphate + Glycerol + proton  (cytoplasm)
   Genes: DSM2777_RS15445 or DSM2777_RS04630 or DSM2777_RS05795 or DSM2777_RS08810
   MetaNetX MNXR69183

163. Lysophospholipase L1 (2-acylglycerophosphoglycerol, n-C14:0), EC 3.1.1.5
   1-Acyl-sn-glycero-3-phosphoglycerol (n-C14:0) + Water => Glycerophosphoglycerol + proton + tetradecanoate (n-C14:0)  (cytoplasm)
   Genes: DSM2777_RS04445
   MetaNetX MNXR94198

164. Lysophospholipase L1 (2-acylglycerophosphoglycerol, n-C14:1), EC 3.1.1.5
   1-Acyl-sn-glycero-3-phosphoglycerol (n-C14:1) + Water => Glycerophosphoglycerol + proton + tetradecenoate (n-C14:1)  (cytoplasm)
   Genes: DSM2777_RS04445
   MetaNetX MNXR94199

165. Lysophospholipase L1 (2-acylglycerophosphoglycerol, n-C16:0), EC 3.1.1.5
   1-Acyl-sn-glycero-3-phosphoglycerol (n-C16:0) + Water => Glycerophosphoglycerol + proton + Hexadecanoate (n-C16:0)  (cytoplasm)
   Genes: DSM2777_RS04445
   MetaNetX MNXR94200

166. Lysophospholipase L1 (2-acylglycerophosphoglycerol, n-C16:1), EC 3.1.1.5
   1-Acyl-sn-glycero-3-phosphoglycerol (n-C16:1) + Water => Glycerophosphoglycerol + proton + Hexadecenoate (n-C16:1)  (cytoplasm)
   Genes: DSM2777_RS04445
   MetaNetX MNXR94201

167. Lysophospholipase L1 (2-acylglycerophosphoglycerol, n-C18:0), EC 3.1.1.5
   1-Acyl-sn-glycero-3-phosphoglycerol (n-C18:0) + Water => Glycerophosphoglycerol + proton + octadecanoate (n-C18:0)  (cytoplasm)
   Genes: DSM2777_RS04445
   MetaNetX MNXR94202

168. Lysophospholipase L1 (2-acylglycerophosphoglycerol, n-C18:1), EC 3.1.1.5
   1-Acyl-sn-glycero-3-phosphoglycerol (n-C18:1) + Water => Glycerophosphoglycerol + proton + octadecenoate (n-C18:1)  (cytoplasm)
   Genes: DSM2777_RS04445
   MetaNetX MNXR69346

169. Lysophospholipase L2 (2-acylglycerophosphotidate, n-C12:0), EC 3.1.1.5
   2-dodecanoyl-sn-glycerol 3-phosphate + Water => laurate + Glycerol 3-phosphate + 2 proton  (cytoplasm)
   Genes: DSM2777_RS04445
   MetaNetX MNXR69347

170. Lysophospholipase L2 (2-acylglycerophosphotidate, n-C14:0), EC 3.1.1.5
   2-tetradecanoyl-sn-glycerol 3-phosphate + Water => Glycerol 3-phosphate + 2 proton + tetradecanoate (n-C14:0)  (cytoplasm)
   Genes: DSM2777_RS04445
   MetaNetX MNXR69348

171. Lysophospholipase L2 (2-acylglycerophosphotidate, n-C14:1), EC 3.1.1.5
   2-tetradec-7-enoyl-sn-glycerol 3-phosphate + Water => Glycerol 3-phosphate + 2 proton + tetradecenoate (n-C14:1)  (cytoplasm)
   Genes: DSM2777_RS04445
   MetaNetX MNXR69349

172. Lysophospholipase L2 (2-acylglycerophosphotidate, n-C16:0), EC 3.1.1.5
   2-hexadecanoyl-sn-glycerol 3-phosphate + Water => Glycerol 3-phosphate + 2 proton + Hexadecanoate (n-C16:0)  (cytoplasm)
   Genes: DSM2777_RS04445
   MetaNetX MNXR83224

173. Lysophospholipase L2 (2-acylglycerophosphotidate, n-C16:1), EC 3.1.1.5
   2-hexadec-9-enoyl-sn-glycerol 3-phosphate + Water => Glycerol 3-phosphate + 2 proton + Hexadecenoate (n-C16:1)  (cytoplasm)
   Genes: DSM2777_RS04445
   MetaNetX MNXR80385

174. Lysophospholipase L2 (2-acylglycerophosphotidate, n-C18:0), EC 3.1.1.5
   2-octadecanoyl-sn-glycerol 3-phosphate + Water => Glycerol 3-phosphate + 2 proton + octadecanoate (n-C18:0)  (cytoplasm)
   Genes: DSM2777_RS04445
   MetaNetX MNXR83225

175. Lysophospholipase L2 (2-acylglycerophosphotidate, n-C18:1), EC 3.1.1.5
   2-octadec-11-enoyl-sn-glycerol 3-phosphate + Water => Glycerol 3-phosphate + 2 proton + octadecenoate (n-C18:1)  (cytoplasm)
   Genes: DSM2777_RS04445
   MetaNetX MNXR69352

176. Lysophospholipase L2 (2-acylglycerophosphoethanolamine, n-C12:0), EC 3.1.1.5
   2-Acyl-sn-glycero-3-phosphoethanolamine (n-C12:0) + Water => laurate + sn-Glycero-3-phosphoethanolamine + proton  (cytoplasm)
   Genes: DSM2777_RS04445
   MetaNetX MNXR94217

177. Lysophospholipase L2 (2-acylglycerophosphoethanolamine, n-C14:0), EC 3.1.1.5
   2-Acyl-sn-glycero-3-phosphoethanolamine (n-C14:0) + Water => sn-Glycero-3-phosphoethanolamine + proton + tetradecanoate (n-C14:0)  (cytoplasm)
   Genes: DSM2777_RS04445
   MetaNetX MNXR3312

178. Lysophospholipase L2 (2-acylglycerophosphoethanolamine, n-C14:1), EC 3.1.1.5
   2-Acyl-sn-glycero-3-phosphoethanolamine (n-C14:1) + Water => sn-Glycero-3-phosphoethanolamine + proton + tetradecenoate (n-C14:1)  (cytoplasm)
   Genes: DSM2777_RS04445
   MetaNetX MNXR94218

179. Lysophospholipase L2 (2-acylglycerophosphoethanolamine, n-C16:0), EC 3.1.1.5
   2-Acyl-sn-glycero-3-phosphoethanolamine (n-C16:0) + Water => sn-Glycero-3-phosphoethanolamine + proton + Hexadecanoate (n-C16:0)  (cytoplasm)
   Genes: DSM2777_RS04445
   MetaNetX MNXR69370

180. Lysophospholipase L2 (2-acylglycerophosphoethanolamine, n-C16:1), EC 3.1.1.5
   2-Acyl-sn-glycero-3-phosphoethanolamine (n-C16:1) + Water => sn-Glycero-3-phosphoethanolamine + proton + Hexadecenoate (n-C16:1)  (cytoplasm)
   Genes: DSM2777_RS04445
   MetaNetX MNXR94219

181. Lysophospholipase L2 (2-acylglycerophosphoethanolamine, n-C18:0), EC 3.1.1.5
   2-Acyl-sn-glycero-3-phosphoethanolamine (n-C18:0) + Water => sn-Glycero-3-phosphoethanolamine + proton + octadecanoate (n-C18:0)  (cytoplasm)
   Genes: DSM2777_RS04445
   MetaNetX MNXR69371

182. Lysophospholipase L2 (2-acylglycerophosphoethanolamine, n-C18:1), EC 3.1.1.5
   2-Acyl-sn-glycero-3-phosphoethanolamine (n-C18:1) + Water => sn-Glycero-3-phosphoethanolamine + proton + octadecenoate (n-C18:1)  (cytoplasm)
   Genes: DSM2777_RS04445
   MetaNetX MNXR94220

183. Lysophospholipase L2 (2-acylglycerophosphoglycerol, n-C12:0), EC 3.1.1.5
   2-Acyl-sn-glycero-3-phosphoglycerol (n-C12:0) + Water => laurate + Glycerophosphoglycerol + proton  (cytoplasm)
   Genes: DSM2777_RS04445
   MetaNetX MNXR94221

184. Lysophospholipase L2 (2-acylglycerophosphoglycerol, n-C14:0), EC 3.1.1.5
   2-Acyl-sn-glycero-3-phosphoglycerol (n-C14:0) + Water => Glycerophosphoglycerol + proton + tetradecanoate (n-C14:0)  (cytoplasm)
   Genes: DSM2777_RS04445
   MetaNetX MNXR94222

185. Lysophospholipase L2 (2-acylglycerophosphoglycerol, n-C14:1), EC 3.1.1.5
   2-Acyl-sn-glycero-3-phosphoglycerol (n-C14:1) + Water => Glycerophosphoglycerol + proton + tetradecenoate (n-C14:1)  (cytoplasm)
   Genes: DSM2777_RS04445
   MetaNetX MNXR94223

186. Lysophospholipase L2 (2-acylglycerophosphoglycerol, n-C16:0), EC 3.1.1.5
   2-Acyl-sn-glycero-3-phosphoglycerol (n-C16:0) + Water => Glycerophosphoglycerol + proton + Hexadecanoate (n-C16:0)  (cytoplasm)
   Genes: DSM2777_RS04445
   MetaNetX MNXR94224

187. Lysophospholipase L2 (2-acylglycerophosphoglycerol, n-C16:1), EC 3.1.1.5
   2-Acyl-sn-glycero-3-phosphoglycerol (n-C16:1) + Water => Glycerophosphoglycerol + proton + Hexadecenoate (n-C16:1)  (cytoplasm)
   Genes: DSM2777_RS04445
   MetaNetX MNXR94225

188. Lysophospholipase L2 (2-acylglycerophosphoglycerol, n-C18:0), EC 3.1.1.5
   2-Acyl-sn-glycero-3-phosphoglycerol (n-C18:0) + Water => Glycerophosphoglycerol + proton + octadecanoate (n-C18:0)  (cytoplasm)
   Genes: DSM2777_RS04445
   MetaNetX MNXR94226

189. Lysophospholipase L2 (2-acylglycerophosphoglycerol, n-C18:1), EC 3.1.1.5
   2-Acyl-sn-glycero-3-phosphoglycerol (n-C18:1) + Water => Glycerophosphoglycerol + proton + octadecenoate (n-C18:1)  (cytoplasm)
   Genes: DSM2777_RS04445
   MetaNetX MNXR94227

Subsystem: Glycerophospholipid metabolism